Alanine and aspartate metabolism in Bradyrhizobium elkanii USDA 76
Subsystem of AGORA2 Bradyrhizobium elkanii USDA 76, a genome-scale metabolic model of Bradyrhizobium elkanii USDA 76, version 2.01. It holds 12 reactions and 34 genes.

- L-alanine + H2O + NAD+ → H+ + NADH + Ammonium + Pyruvate in the cytosol. L-alanine dehydrogenase (EC 1.4.1.1), encoded by 398525.3.3030.peg or 398525.3.8327.peg.
- 2-methyl-3-oxopropanoate + L-alanine ⇌ (S)-3-aminoisobutyric acid + Pyruvate in the cytosol. ala-L[c]:3-oxopropanoate aminotransferase (EC 2.6.1.18), encoded by g.32186.CDS.4403 or g.32186.CDS.7913.
- L-alanine ⇌ D-alanine in the cytosol. Alanine Racemase (EC 5.1.1.1), encoded by 398525.3.3449.peg or 398525.3.5064.peg.
- 2 D-alanine + ATP → ADP + D-Alanyl-D-alanine + H+ + phosphate in the cytosol. D-alanine--D-alanine ligase (EC 6.3.2.4), no gene assigned.
- D-alanine + FAD + H2O → FADH2 + Ammonium + Pyruvate in the cytosol. D-Amino acid dehydrogenase (EC 1.4.99.1), encoded by g.32186.CDS.6315 or g.32186.CDS.5516 or g.32186.CDS.4326 or g.32186.CDS.4509 or g.32186.CDS.7781.
- N-acetyl-L-aspartate(2-) + H2O → Acetate + L-aspartate in the cytosol. N-Acetyl-L-Aspartate Amidohydrolase (EC 3.5.1.15), encoded by g.32186.CDS.3367 or g.32186.CDS.1074.
- L-aspartate + ATP + L-citrulline → AMP + N(omega)-(L-Arginino)succinate + H+ + Diphosphate in the cytosol. Argininosuccinate Synthase (EC 6.3.4.5), encoded by 398525.3.1669_23.peg.
- N(omega)-(L-Arginino)succinate ⇌ L-arginine + Fumarate in the cytosol. Argininosuccinate Lyase (EC 4.3.2.1), encoded by 398525.3.447_26.peg or 398525.3.6734_25.peg.
- L-aspartate + ATP + L-glutamine + H2O → AMP + L-asparagine + L-glutamate + H+ + Diphosphate in the cytosol. Asparagine Synthase (Glutamine-Hydrolysing) (EC 6.3.5.4), encoded by 398525.3.1912_11.peg or 398525.3.7051_11.peg or 398525.3.7060_11.peg or 398525.3.8471_11.peg.
- L-asparagine + H2O → L-aspartate + Ammonium in the cytosol. L-Asparagine Amidohydrolase / Cyanoamino Acid Metabolism / Nitrogen Metabolism Ec:3.5.1.1 Ec:3.5.1.38, encoded by 398525.3.131_15.peg.
- L-aspartate → Fumarate + Ammonium in the cytosol. L-aspartase (EC 4.3.1.1), encoded by 398525.3.peg.1156 or 398525.3.peg.6558.
- 2-Oxoglutarate + L-aspartate ⇌ L-glutamate + Oxaloacetate in the cytosol. Aspartate Transaminase (EC 2.6.1.1), encoded by 398525.3.3206.peg or 398525.3.3648.peg or 398525.3.4039.peg or 398525.3.451.peg or 398525.3.4807.peg or 398525.3.4836.peg or 398525.3.512.peg or 398525.3.5308.peg or 398525.3.6255.peg or 398525.3.6948.peg or 398525.3.8781.peg.

Genes: 398525.3.3030.peg, 398525.3.8327.peg, 398525.3.3449.peg, 398525.3.5064.peg, 398525.3.447_26.peg, 398525.3.6734_25.peg, 398525.3.1669_23.peg, 398525.3.1912_11.peg, 398525.3.7051_11.peg, 398525.3.7060_11.peg, 398525.3.8471_11.peg, 398525.3.peg.1156, 398525.3.peg.6558, 398525.3.3206.peg, 398525.3.3648.peg, 398525.3.4039.peg, 398525.3.451.peg, 398525.3.4807.peg, 398525.3.4836.peg, 398525.3.512.peg, 398525.3.5308.peg, 398525.3.6255.peg, 398525.3.6948.peg, 398525.3.8781.peg, g.32186.CDS.6315, g.32186.CDS.5516, g.32186.CDS.4326, g.32186.CDS.4509, g.32186.CDS.7781, g.32186.CDS.4403, g.32186.CDS.7913, g.32186.CDS.3367, g.32186.CDS.1074, 398525.3.131_15.peg